Vitamin B12 metabolism in Lachnobacterium bovis AE2004
Subsystem of AGORA2 Lachnobacterium bovis AE2004, a genome-scale metabolic model of Lachnobacterium bovis AE2004, version 2.01. It holds 21 reactions and 10 genes.
Reactions are grouped by the subsystem they have in other AGORA2 strains.

- ATP + Cobinamide + H+ ⇌ Adenosyl cobinamide + triphosphate(5-) in the cytoplasm. Cobinamide adenyltransferase (EC 2.5.1.17), encoded by Lachnobacterium_bovis_AE2004__.RAST.CDS.1670.
- Adenosyl cobinamide + ATP → Adenosyl cobinamide phosphate + ADP + H+ in the cytoplasm. Adenosyl cobinamide kinase (EC 2.7.1.156), no gene assigned.
- Adenosyl cobinamide phosphate + GTP + H+ → Adenosine-GDP-cobinamide + Diphosphate in the cytoplasm. Adenosyl cobinamide phosphate guanyltransferase (EC 2.7.1.156), no gene assigned.
- Adenosine-GDP-cobinamide + N1-(alpha-D-ribosyl)-5,6-dimethylbenzimidazole → Adenosylcobalamin + GMP + H+ in the cytoplasm. Adenosylcobalamin 5-phosphate synthase (EC 3.1.3.73), no gene assigned.
- S-Adenosyl-L-methionine + cobalt-precorrin 3 → S-Adenosyl-L-homocysteine + cobalt-precorrin 4 in the cytoplasm. precorrin-3B C17-methyltransferase (EC 2.1.1.131), encoded by Lachnobacterium_bovis_AE2004__.RAST.CDS.1133.
- S-Adenosyl-L-methionine + cobalt-precorrin 4 → S-Adenosyl-L-homocysteine + cobalt-precorrin 5 + H+ in the cytoplasm. precorrin-4 C11-methyltransferase (EC 2.1.1.133), encoded by Lachnobacterium_bovis_AE2004__.RAST.CDS.1131.
- cobalt-precorrin 6 + H+ + NADPH → cobalt-dihydro-precorrin 6 + NADP+ in the cytoplasm. precorrin-6A reductase (EC 1.3.1.54), encoded by Lachnobacterium_bovis_AE2004__.RAST.CDS.1134.
- cobalt-precorrin 8 ⇌ Cobyrinate in the cytoplasm. precorrin-8X methylmutase (EC 5.4.1.2), encoded by Lachnobacterium_bovis_AE2004__.RAST.CDS.1129.
- 2 S-Adenosyl-L-methionine + Coproporphyrinogen III → 2 CO2 + 2 5-Deoxyadenosine + 2 L-methionine + Protoporphyrinogen IX in the cytoplasm. Oxygen Independent coproporphyrinogen-III oxidase (EC 1.3.99.22), no gene assigned.
- ATP + Cob(I)yrinate a,c diamide + H+ → Adenosyl cobyrinate diamide + triphosphate(5-) in the cytoplasm. cob(I)yrinic acid a,c-diamide adenosyltransferase (EC 2.5.1.17), encoded by Lachnobacterium_bovis_AE2004__.RAST.CDS.1670.
- Adenosyl cobyrinate diamide + 4 ATP + 4 L-glutamine + 4 H2O → adenosyl-cobyric acid + 4 ADP + 4 L-glutamate + 4 H+ + 4 phosphate in the cytoplasm. adenosylcobyric acid synthase (glutamine-hydrolysing) (EC 6.3.5.10), encoded by Lachnobacterium_bovis_AE2004__.RAST.CDS.1122.
- adenosyl-cobyric acid + 1-Aminopropan-2-ol + ATP → Adenosyl cobinamide + ADP + H+ + phosphate in the cytoplasm. adenosylcobinamide-phosphate synthase (EC 6.3.1.10), encoded by Lachnobacterium_bovis_AE2004__.RAST.CDS.1127.
- adenosyl-cobyric acid + D-1-Aminopropan-2-ol O-phosphate + ATP → Adenosyl cobinamide phosphate + ADP + H+ + phosphate in the cytoplasm. adenosylcobinamide-phosphate synthase (EC 6.3.1.10), encoded by Lachnobacterium_bovis_AE2004__.RAST.CDS.1127.
- S-Adenosyl-L-methionine + Precorrin 3B → S-Adenosyl-L-homocysteine + 3 H+ + Precorrin 4 in the cytoplasm. precorrin-3B C17-methyltransferase (EC 2.1.1.131), encoded by Lachnobacterium_bovis_AE2004__.RAST.CDS.1133.
- S-Adenosyl-L-methionine + Precorrin 4 → S-Adenosyl-L-homocysteine + H+ + Precorrin 5 in the cytoplasm. precorrin-4 C11-methyltransferase (EC 2.1.1.133), encoded by Lachnobacterium_bovis_AE2004__.RAST.CDS.1131.
- H+ + NADPH + Precorrin 6A → NADP+ + Precorrin 6B in the cytoplasm. precorrin-6A reductase (EC 1.3.1.54), encoded by Lachnobacterium_bovis_AE2004__.RAST.CDS.1134.
- H+ + Precorrin 8 → Hydrogenobyrinate in the cytoplasm. precorrin-8X methylmutase (EC 5.4.1.2), encoded by Lachnobacterium_bovis_AE2004__.RAST.CDS.1129.
- N1-(5-Phospho-alpha-D-ribosyl)-5,6-dimethylbenzimidazole + H2O → phosphate + N1-(alpha-D-ribosyl)-5,6-dimethylbenzimidazole in the cytoplasm. alpha-ribazole 5-phosphate phosphatase (EC 3.1.3.-), encoded by Lachnobacterium_bovis_AE2004__.RAST.CDS.1126.
- Co2+ + sirohydrochlorin → cobalt-precorrin 2 + H+ in the cytoplasm. sirohydrochlorin cobaltochelatase, irreversible (EC 4.99.1.3), encoded by Lachnobacterium_bovis_AE2004__.RAST.CDS.335.
- Fe2+ + sirohydrochlorin → 3 H+ + Siroheme in the cytoplasm. sirohydrochlorin ferrochelatase (EC 2.1.1.107, 1.3.1.76, 4.99.1.4), encoded by Lachnobacterium_bovis_AE2004__.RAST.CDS.335.
- H+ + L-Threonine O-3-phosphate → D-1-Aminopropan-2-ol O-phosphate + CO2 in the cytoplasm. threonine-phosphate decarboxylase (EC 4.1.1.81), encoded by Lachnobacterium_bovis_AE2004__.RAST.CDS.1128.

Genes: Lachnobacterium_bovis_AE2004__.RAST.CDS.1127, Lachnobacterium_bovis_AE2004__.RAST.CDS.1122, Lachnobacterium_bovis_AE2004__.RAST.CDS.1670, Lachnobacterium_bovis_AE2004__.RAST.CDS.1133, Lachnobacterium_bovis_AE2004__.RAST.CDS.1131, Lachnobacterium_bovis_AE2004__.RAST.CDS.1134, Lachnobacterium_bovis_AE2004__.RAST.CDS.1129, Lachnobacterium_bovis_AE2004__.RAST.CDS.1126, Lachnobacterium_bovis_AE2004__.RAST.CDS.335, Lachnobacterium_bovis_AE2004__.RAST.CDS.1128